Glycolysis in Larkinella knui

Class: Carbohydrate degradation. Proteins placed by automatic annotation (unreviewed entries).

Sub-pathway: D-glyceraldehyde 3-phosphate and glycerone phosphate from D-glucose
Step 2 of 4: glucose-6-phosphate isomerase (EC 5.3.1.9). Genes: pgi (EHT87_03690, A0A3P1CWE4)
  alpha-D-glucose 6-phosphate = beta-D-fructose 6-phosphate [RHEA:11816]
Step 3 of 4: 6-phosphofructokinase (EC 2.7.1.11). Genes: pfkA (EHT87_18295, A0A3P1CLV2)
  beta-D-fructose 6-phosphate + ATP = beta-D-fructose 1,6-bisphosphate + ADP + H(+) [RHEA:16109]
Step 4 of 4: fructose-bisphosphate aldolase (EC 4.1.2.13). Genes: EHT87_02335 (A0A3P1CV55)
  beta-D-fructose 1,6-bisphosphate = D-glyceraldehyde 3-phosphate + dihydroxyacetone phosphate [RHEA:14729]

Sub-pathway: D-glyceraldehyde 3-phosphate from glycerone phosphate
Step 1 of 1: triose-phosphate isomerase (EC 5.3.1.1). Genes: tpiA (EHT87_28125, A0A3P1CCR9)
  D-glyceraldehyde 3-phosphate = dihydroxyacetone phosphate [RHEA:18585]

Sub-pathway: pyruvate from D-glyceraldehyde 3-phosphate
Step 2 of 5: phosphoglycerate kinase (EC 2.7.2.3). Genes: pgk (EHT87_03115, A0A3P1CVA1)
  (2R)-3-phosphoglycerate + ATP = (2R)-3-phospho-glyceroyl phosphate + ADP [RHEA:14801]
Step 3 of 5: phosphoglycerate mutase (2,3-diphosphoglycerate-dependent) (EC 5.4.2.11); phosphoglycerate mutase (2,3-diphosphoglycerate-independent) (EC 5.4.2.12). Genes: gpmI (EHT87_26380, A0A3P1CBI9)
  (2R)-2-phosphoglycerate = (2R)-3-phosphoglycerate [RHEA:15901]
Step 4 of 5: phosphopyruvate hydratase (EC 4.2.1.11). Genes: eno (EHT87_26405, A0A3P1CBJ2)
  (2R)-2-phosphoglycerate = phosphoenolpyruvate + H2O [RHEA:10164]
Step 5 of 5: pyruvate kinase (EC 2.7.1.40). Genes: pyk (EHT87_12495, A0A3P1CQ22)
  pyruvate + ATP = phosphoenolpyruvate + ADP + H(+) [RHEA:18157]
